A KEGG organism pathway
Organism: Burkholderia contaminans (Prokaryotes > Bacteria > Betaproteobacteria > Burkholderia)
Genes are placed on KEGG's reference pathway by orthology. The organism may not use every step.

[Reaction sequence 1 (genes listed for only part of it)]
(1) UDP-N-acetyl-alpha-D-glucosamine => UDP-3-O-(3-hydroxytetradecanoyl)-N-acetylglucosamine. (3R)-3-Hydroxytetradecanoyl-[acyl-carrier protein] + UDP-N-acetyl-alpha-D-glucosamine <=> Acyl-carrier protein + UDP-3-O-(3-hydroxytetradecanoyl)-N-acetylglucosamine (R04567, EC 2.3.1.129). Catalysed by UDP-N-acetylglucosamine acyltransferase: NL30_12765.
(2) UDP-3-O-(3-hydroxytetradecanoyl)-N-acetylglucosamine => UDP-3-O-(3-hydroxytetradecanoyl)-D-glucosamine. UDP-3-O-(3-hydroxytetradecanoyl)-N-acetylglucosamine + H2O <=> UDP-3-O-(3-hydroxytetradecanoyl)-D-glucosamine + Acetate (R04587, EC 3.5.1.108). Catalysed by UDP-3-O-[3-hydroxymyristoyl] N-acetylglucosamine deacetylase: NL30_21250.
(3) UDP-3-O-(3-hydroxytetradecanoyl)-D-glucosamine => UDP-2,3-bis(3-hydroxytetradecanoyl)glucosamine. UDP-3-O-(3-hydroxytetradecanoyl)-D-glucosamine + (3R)-3-Hydroxytetradecanoyl-[acyl-carrier protein] <=> UDP-2,3-bis(3-hydroxytetradecanoyl)glucosamine + Acyl-carrier protein (R04550, EC 2.3.1.191). Catalysed by UDP-3-O-[3-hydroxymyristoyl] glucosamine N-acyltransferase: NL30_12755.
(4) UDP-2,3-bis(3-hydroxytetradecanoyl)glucosamine => Lipid X. UDP-2,3-bis(3-hydroxytetradecanoyl)glucosamine + H2O <=> UMP + Lipid X (R04549, EC 3.6.1.54). Catalysed by UDP-2,3-diacylglucosamine hydrolase: NL30_12370.
(5) UDP-2,3-bis(3-hydroxytetradecanoyl)glucosamine + Lipid X => Lipid A disaccharide. UDP-2,3-bis(3-hydroxytetradecanoyl)glucosamine + Lipid X <=> UDP + Lipid A disaccharide (R04606, EC 2.4.1.182). Catalysed by lipid-A-disaccharide synthase: NL30_12770.
(6) Lipid A disaccharide => 2,3,2'3'-Tetrakis(3-hydroxytetradecanoyl)-D-glucosaminyl-1,6-beta-D-glucosamine 1,4'-bisphosphate. ATP + Lipid A disaccharide <=> ADP + 2,3,2'3'-Tetrakis(3-hydroxytetradecanoyl)-D-glucosaminyl-1,6-beta-D-glucosamine 1,4'-bisphosphate (R04657, EC 2.7.1.130). Catalysed by tetraacyldisaccharide 4'-kinase: NL30_15725.
(7) 2,3,2'3'-Tetrakis(3-hydroxytetradecanoyl)-D-glucosaminyl-1,6-beta-D-glucosamine 1,4'-bisphosphate => 3-Deoxy-D-manno-octulosonyl-lipid IV(A). 2,3,2'3'-Tetrakis(3-hydroxytetradecanoyl)-D-glucosaminyl-1,6-beta-D-glucosamine 1,4'-bisphosphate + CMP-3-deoxy-D-manno-octulosonate <=> 3-Deoxy-D-manno-octulosonyl-lipid IV(A) + CMP (R04658, EC 2.4.99.12). Catalysed by 3-deoxy-D-manno-octulosonic-acid transferase: NL30_11265.
(8) 3-Deoxy-D-manno-octulosonyl-lipid IV(A) => KDO2-lipid IVA. 3-Deoxy-D-manno-octulosonyl-lipid IV(A) + CMP-3-deoxy-D-manno-octulosonate <=> KDO2-lipid IVA + CMP (R05074, EC 2.4.99.13). Catalysed by 3-deoxy-D-manno-octulosonic-acid transferase: NL30_11265.
(9) KDO2-lipid IVA => Lauroyl-KDO2-lipid IV(A). Dodecanoyl-[acyl-carrier protein] + KDO2-lipid IVA <=> Lauroyl-KDO2-lipid IV(A) + Acyl-carrier protein (R05146, EC 2.3.1.241). Catalysed by Kdo2-lipid IVA lauroyltransferase/acyltransferase: NL30_28510.
(10) Lauroyl-KDO2-lipid IV(A) => KDO2-lipid A. Reaction R05075. No gene is listed for this step.

[Further reactions]
Lipid IVB => Deacyl-lipid IVB. Lipid IVB + H2O <=> Deacyl-lipid IVB + (R)-3-Hydroxymyristic acid (R12198, EC 3.1.1.-). Catalysed by lipid A 3-O-deacylase: NL30_27165.
2,3,2'3'-Tetrakis(3-hydroxytetradecanoyl)-D-glucosaminyl-1,6-beta-D-glucosamine 1,4'-bisphosphate => Deacyl-lipid IVA. 2,3,2'3'-Tetrakis(3-hydroxytetradecanoyl)-D-glucosaminyl-1,6-beta-D-glucosamine 1,4'-bisphosphate + H2O <=> Deacyl-lipid IVA + (R)-3-Hydroxymyristic acid (R12199, EC 3.1.1.-). Catalysed by lipid A 3-O-deacylase: NL30_27165.
D-Arabinose 5-phosphate => 3-Deoxy-D-manno-octulosonate 8-phosphate. 3-Deoxy-D-manno-octulosonate 8-phosphate + Orthophosphate <=> Phosphoenolpyruvate + D-Arabinose 5-phosphate + H2O (R03254, EC 2.5.1.55). Catalysed by 2-dehydro-3-deoxyphosphooctonate aldolase (KDO 8-P synthase): NL30_12235.
3-Deoxy-D-manno-octulosonate 8-phosphate => 3-Deoxy-D-manno-octulosonate. 3-Deoxy-D-manno-octulosonate 8-phosphate + H2O <=> 3-Deoxy-D-manno-octulosonate + Orthophosphate (R03350, EC 3.1.3.45). Catalysed by 3-deoxy-D-manno-octulosonate 8-phosphate phosphatase (KDO 8-P phosphatase): NL30_27025.
3-Deoxy-D-manno-octulosonate => CMP-3-deoxy-D-manno-octulosonate. CTP + 3-Deoxy-D-manno-octulosonate <=> Diphosphate + CMP-3-deoxy-D-manno-octulosonate (R03351, EC 2.7.7.38). Catalysed by 3-deoxy-manno-octulosonate cytidylyltransferase (CMP-KDO synthetase): NL30_15735.
Sedoheptulose 7-phosphate <=> D-glycero-beta-D-manno-Heptose 7-phosphate (R05645, EC 5.3.1.28). Catalysed by D-sedoheptulose 7-phosphate isomerase: NL30_18425.
D-glycero-beta-D-manno-Heptose 1,7-bisphosphate => D-glycero-beta-D-manno-Heptose 1-phosphate. D-glycero-beta-D-manno-Heptose 1,7-bisphosphate + H2O <=> D-glycero-beta-D-manno-Heptose 1-phosphate + Orthophosphate (R05647, EC 3.1.3.82). Catalysed by D-glycero-D-manno-heptose 1,7-bisphosphate phosphatase: NL30_26600.
D-glycero-beta-D-manno-Heptose 1-phosphate => ADP-D-glycero-beta-D-manno-heptose. ATP + D-glycero-beta-D-manno-Heptose 1-phosphate <=> Diphosphate + ADP-D-glycero-beta-D-manno-heptose (R05644, EC 2.7.7.70). Catalysed by D-glycero-beta-D-manno-heptose 1-phosphate adenylyltransferase: NL30_27630.
ADP-D-glycero-beta-D-manno-heptose <=> ADP-L-glycero-beta-D-manno-heptose (R05176, EC 5.1.3.20). Catalysed by ADP-L-glycero-D-manno-heptose 6-epimerase: NL30_10390.
Sedoheptulose 7-phosphate <=> D-glycero-alpha-D-manno-Heptose 7-phosphate (R09769, EC 5.3.1.28). Catalysed by D-sedoheptulose 7-phosphate isomerase: NL30_18425.
D-glycero-alpha-D-manno-Heptose 1,7-bisphosphate => D-glycero-alpha-D-manno-Heptose 1-phosphate. D-glycero-alpha-D-manno-Heptose 1,7-bisphosphate + H2O <=> D-glycero-alpha-D-manno-Heptose 1-phosphate + Orthophosphate (R09771, EC 3.1.3.83). Catalysed by D-glycero-D-manno-heptose 1,7-bisphosphate phosphatase: NL30_26600.
Octadecanoyl-[acyl-carrier protein] + H. pylori KDO2-lipid IVA <=> Stearoyl-KDO2-lipid IVA + Acyl-carrier protein (R12193, EC 2.3.1.-). Catalysed by Kdo2-lipid IVA lauroyltransferase/acyltransferase: NL30_28510.
D-Arabinose 5-phosphate <=> D-Ribulose 5-phosphate (R01530, EC 5.3.1.13). Catalysed by arabinose-5-phosphate isomerase: NL30_27020.
3-Deoxy-D-manno-octulosonyl-lipid IV(A) + CMP-3-deoxy-D-manno-octulosonate <=> Di[3-deoxy-D-manno-octulosonyl]-lipid IV(A) + CMP (R06285, EC 2.4.99.13). Catalysed by 3-deoxy-D-manno-octulosonic-acid transferase: NL30_11265.

[Other genes on the map]
NL30_11275: glycosyl transferase family 1 [K02841; EC 2.4.99.23]
NL30_10875: ADP-heptose--LPS heptosyltransferase [K02841; EC 2.4.99.23]
NL30_26235: ADP-heptose--LPS heptosyltransferase [K02843; EC 2.4.99.24]
NL30_29600: glycosyl transferase family 1 [K02849; EC 2.4.99.25]
NL30_29595: polymerase [K02847; EC 2.4.99.26]

Name of this pathway: Lipopolysaccharide biosynthesis - Burkholderia contaminans
KEGG pathway bcon00540
Class: Metabolism > Glycan biosynthesis and metabolism
